One subsystem of EMBL GEMs Magnetospirillum caucaseum SO 1, a genome-scale metabolic model of Magnetospirillum caucaseum SO 1: 13 reactions and 17 genes.
The model file names no subsystems; reactions are grouped by the subsystem or pathway that their identifiers have in BiGG, VMH, KEGG or MetaCyc, so a group may be only a fragment of its pathway.

- L-Aspartate + ATP ⇌ 4-Phospho-L-aspartate + ADP in the cytosol. Aspartate kinase (EC 2.7.2.4), encoded by WP_008620608.1.
- L-Aspartate 4-semialdehyde + NADP+ + Phosphate ⇌ 4-Phospho-L-aspartate + H+ + NADPH in the cytosol. Aspartate-semialdehyde dehydrogenase (EC 1.2.1.11), encoded by WP_008620515.1.
- L-Allo-threonine + NADP+ ⇌ L-2-Amino-3-oxobutanoate + H+ + NADPH in the cytosol. L-allo-threonine dehydrogenase (EC 1.1.1.381), encoded by WP_008615589.1.
- L-Homoserine + NADP+ ⇌ L-Aspartate 4-semialdehyde + H+ + NADPH in the cytosol. Homoserine dehydrogenase (NADPH) (EC 1.1.1.3), encoded by WP_008620432.1.
- L-Aspartate 4-semialdehyde + Pyruvate → 2,3-Dihydrodipicolinate + H+ + 2 H2O in the cytosol. Dihydrodipicolinate synthase, encoded by WP_008613285.1 or WP_008614458.1.
- 2,3-Dihydrodipicolinate + H+ + NADPH → NADP+ + 2,3,4,5-Tetrahydrodipicolinate in the cytosol. Dihydrodipicolinate reductase (NADPH) (EC 1.3.1.26), encoded by WP_008616401.1.
- H2O + Succinyl-CoA + 2,3,4,5-Tetrahydrodipicolinate → CoA + N-Succinyl-2-L-amino-6-oxoheptanedioate in the cytosol. Tetrahydrodipicolinate succinylase (EC 2.3.1.117), encoded by WP_008618574.1 or WP_008619419.1.
- 2-Oxoglutarate + N-Succinyl-LL-2,6-diaminoheptanedioate ⇌ L-Glutamate + N-Succinyl-2-L-amino-6-oxoheptanedioate in the cytosol. Succinyldiaminopimelate transaminase (EC 2.6.1.17), encoded by WP_008616615.1 or WP_008621268.1 or WP_008621546.1.
- ATP + L-Homoserine → ADP + H+ + O-Phospho-L-homoserine in the cytosol. Homoserine kinase (EC 2.7.1.39), encoded by WP_008613989.1.
- H2O + O-Phospho-L-homoserine → Phosphate + L-Threonine in the cytosol. Threonine synthase (EC 4.2.3.1), encoded by WP_008617996.1.
- H2O + N-Succinyl-LL-2,6-diaminoheptanedioate → LL-2,6-Diaminoheptanedioate + Succinate in the cytosol. Succinyl-diaminopimelate desuccinylase (EC 3.5.1.18), encoded by WP_008619421.1.
- LL-2,6-Diaminoheptanedioate ⇌ Meso-2,6-Diaminoheptanedioate in the cytosol. Diaminopimelate epimerase (EC 5.1.1.7), encoded by WP_008613759.1.
- Meso-2,6-Diaminoheptanedioate + H+ → CO2 + L-Lysine in the cytosol. Diaminopimelate decarboxylase (EC 4.1.1.20), encoded by WP_008616412.1.

Subsystem: Threonine and Lysine Metabolism